N(7)-methylguanine-tRNA biosynthesis in Methyloceanibacter stevinii

Class: tRNA modification. Proteins placed by automatic annotation (unreviewed entries).

Member: tRNA (guanine(46)-N(7))-methyltransferase (EC 2.1.1.33). Genes: trmB (AUC70_01190, A0A1E3VQZ0)
  guanosine(46) in tRNA + S-adenosyl-L-methionine = N(7)-methylguanosine(46) in tRNA + S-adenosyl-L-homocysteine [RHEA:42708]
